Pathway: Degradation of flavonoids - Anaerostipes caccae
KEGG pathway acac00946
Organism: Anaerostipes caccae (Prokaryotes > Bacteria > Clostridia > Anaerostipes)
Derived from the reference map by orthology, which does not show that the pathway is active here.
Class: Metabolism > Biosynthesis of other secondary metabolites

Flavonoids are polyphenolic compounds with the C6-C3-C6 skeleton structure. Natural flavonoids, including their O-glycoside and C-glycoside forms, are synthesized as plant secondary metabolites and thus ubiquitously found in foods of plant origin. Because of the potential health benefits of dietary flavonoids, there has been much interest in characterizing the involvement of gut microbiome and identifying key metabolites and their interactions. For example, equol metabolized from soy products is known to have estrogenic activity.

## Reactions
- Eriodictyol => 3-Hydroxyphloretin. Eriodictyol + NADH + H+ <=> 3-Hydroxyphloretin + NAD+ (R13072). Catalysed by flavanone/flavanol-cleaving reductase: EYQ97_05445.
- Naringenin => Phloretin. Naringenin + NADH + H+ <=> Phloretin + NAD+ (R13073). Catalysed by flavanone/flavanol-cleaving reductase: EYQ97_05445.
